L-isoleucine biosynthesis in Puccinia sorghi

Class: Amino-acid biosynthesis. Proteins placed by automatic annotation (unreviewed entries).

Sub-pathway: 2-oxobutanoate from L-threonine
Step 1 of 1: threonine ammonia-lyase (EC 4.3.1.19). Genes: ilvA (VP01_2319g3, A0A0L6V9I3)
  L-threonine = 2-oxobutanoate + NH4(+) [RHEA:22108]

Sub-pathway: L-isoleucine from 2-oxobutanoate
Step 1 of 4: acetolactate synthase (EC 2.2.1.6). Genes: ilvB (VP01_329g12, A0A0L6UYE9)
  2 pyruvate + H(+) = (2S)-2-acetolactate + CO2 [RHEA:25249]

Not placed at a step:
Other members. Genes: ilvC (VP01_4354g1, A0A0L6UPU3), ilvN (VP01_2539g7, A0A0L6V5F6)
